Pathway: Terpenoid backbone biosynthesis - Ferrimonas lipolytica
KEGG pathway fes00900
Organism: Ferrimonas lipolytica (Prokaryotes > Bacteria > other Gammaproteobacteria > Ferrimonas)
Projected from a reference pathway through KEGG orthologs, so not all of it need apply to this organism.
Class: Metabolism > Metabolism of terpenoids and polyketides

Terpenoids, also known as isoprenoids, are a large class of natural products consisting of isoprene (C5) units. There are two biosynthetic pathways, the mevalonate pathway and the non-mevalonate pathway or the MEP/DOXP pathway, for the terpenoid building blocks: isopentenyl diphosphate (IPP) and dimethylallyl diphosphate (DMAPP). The action of prenyltransferases then generates higher-order building blocks: geranyl diphosphate (GPP), farsenyl diphosphate (FPP), and geranylgeranyl diphosphate (GGPP), which are the precursors of monoterpenoids (C10), sesquiterpenoids (C15), and diterpenoids (C20), respectively. Condensation of these building blocks gives rise to the precursors of sterols (C30) and carotenoids (C40). The MEP/DOXP pathway is absent in higher animals and fungi, but in green plants the MEP/DOXP and mevalonate pathways co-exist in separate cellular compartments. The MEP/DOXP pathway, operating in the plastids, is responsible for the formation of essential oil monoterpenes and linalyl acetate, some sesquiterpenes, diterpenes, and carotenoids and phytol. The mevalonate pathway, operating in the cytosol, gives rise to triterpenes, sterols, and most sesquiterpenes.

C5 isoprenoid biosynthesis, non-mevalonate pathway (module M00096, complete in this genome):
1. D-Glyceraldehyde 3-phosphate + Pyruvate <=> 1-Deoxy-D-xylulose 5-phosphate. Pyruvate + D-Glyceraldehyde 3-phosphate <=> 1-Deoxy-D-xylulose 5-phosphate + CO2 (R05636, EC 2.2.1.7). Catalysed by 1-deoxy-D-xylulose-5-phosphate synthase: dxs (HER31_00905).
2. 1-Deoxy-D-xylulose 5-phosphate => 2-C-Methyl-D-erythritol 4-phosphate. 2-C-Methyl-D-erythritol 4-phosphate + NADP+ <=> 1-Deoxy-D-xylulose 5-phosphate + NADPH + H+ (R05688, EC 1.1.1.267). Catalysed by 1-deoxy-D-xylulose-5-phosphate reductoisomerase: ispC (HER31_11155).
3. 2-C-Methyl-D-erythritol 4-phosphate => 4-(Cytidine 5'-diphospho)-2-C-methyl-D-erythritol. 2-C-Methyl-D-erythritol 4-phosphate + CTP <=> 4-(Cytidine 5'-diphospho)-2-C-methyl-D-erythritol + Diphosphate (R05633, EC 2.7.7.60). Catalysed by 2-C-methyl-D-erythritol 4-phosphate cytidylyltransferase: ispD (HER31_00750).
4. 4-(Cytidine 5'-diphospho)-2-C-methyl-D-erythritol => 2-Phospho-4-(cytidine 5'-diphospho)-2-C-methyl-D-erythritol. 4-(Cytidine 5'-diphospho)-2-C-methyl-D-erythritol + ATP <=> 2-Phospho-4-(cytidine 5'-diphospho)-2-C-methyl-D-erythritol + ADP (R05634, EC 2.7.1.148). Catalysed by 4-diphosphocytidyl-2-C-methyl-D-erythritol kinase: ispE (HER31_09440).
5. 2-Phospho-4-(cytidine 5'-diphospho)-2-C-methyl-D-erythritol => 2-C-Methyl-D-erythritol 2,4-cyclodiphosphate. 2-Phospho-4-(cytidine 5'-diphospho)-2-C-methyl-D-erythritol <=> 2-C-Methyl-D-erythritol 2,4-cyclodiphosphate + CMP (R05637, EC 4.6.1.12). Catalysed by 2-C-methyl-D-erythritol 2,4-cyclodiphosphate synthase: ispF (HER31_00755).
6. 2-C-Methyl-D-erythritol 2,4-cyclodiphosphate => 1-Hydroxy-2-methyl-2-butenyl 4-diphosphate. 2-C-Methyl-D-erythritol 2,4-cyclodiphosphate + 2 Reduced ferredoxin <=> 1-Hydroxy-2-methyl-2-butenyl 4-diphosphate + H2O + 2 Oxidized ferredoxin (R08689, EC 1.17.7.1). Catalysed by (E)-4-hydroxy-3-methylbut-2-enyl-diphosphate synthase: ispG (HER31_08905). Alternatively: 1-Hydroxy-2-methyl-2-butenyl 4-diphosphate + H2O + Oxidized flavodoxin <=> 2-C-Methyl-D-erythritol 2,4-cyclodiphosphate + Reduced flavodoxin (R10859, EC 1.17.7.3). Catalysed by (E)-4-hydroxy-3-methylbut-2-enyl-diphosphate synthase: ispG.
7. 1-Hydroxy-2-methyl-2-butenyl 4-diphosphate => Isopentenyl diphosphate. 1-Hydroxy-2-methyl-2-butenyl 4-diphosphate + 2 Reduced ferredoxin + 2 H+ <=> Isopentenyl diphosphate + 2 Oxidized ferredoxin + H2O (R05884, EC 1.17.7.4). Catalysed by 4-hydroxy-3-methylbut-2-en-1-yl diphosphate reductase: ispH (HER31_00415).
8. Isopentenyl diphosphate <=> Dimethylallyl diphosphate (R01123, EC 5.3.3.2). Catalysed by isopentenyl-diphosphate Delta-isomerase: idi (HER31_07365).

C10-C20 isoprenoid biosynthesis, bacteria (module M00364, complete in this genome):
1. Dimethylallyl diphosphate + Isopentenyl diphosphate => Geranyl diphosphate. Dimethylallyl diphosphate + Isopentenyl diphosphate <=> Diphosphate + Geranyl diphosphate (R01658, EC 2.5.1.1). Catalysed by farnesyl diphosphate synthase: ispA (HER31_00910).
2. Geranyl diphosphate + Isopentenyl diphosphate => trans,trans-Farnesyl diphosphate. Geranyl diphosphate + Isopentenyl diphosphate <=> Diphosphate + trans,trans-Farnesyl diphosphate (R02003, EC 2.5.1.10). Catalysed by farnesyl diphosphate synthase: ispA.
3. trans,trans-Farnesyl diphosphate + Isopentenyl diphosphate => Geranylgeranyl diphosphate. Reaction R02061. No gene is listed for this step.

Further reactions:
* Acetyl-CoA <=> Acetoacetyl-CoA. 2 Acetyl-CoA <=> CoA + Acetoacetyl-CoA (R00238, EC 2.3.1.9). Catalysed by acetyl-CoA C-acetyltransferase: HER31_10600, HER31_11365.
* trans-Anhydromevalonate 5-phosphate => Isopentenyl phosphate. trans-Anhydromevalonate 5-phosphate <=> Isopentenyl phosphate + CO2 (R12895, EC 4.1.1.126). Catalysed by flavin prenyltransferase: HER31_00045.
* 1-Hydroxy-2-methyl-2-butenyl 4-diphosphate => Dimethylallyl diphosphate. Dimethylallyl diphosphate + 2 Oxidized ferredoxin + H2O <=> 1-Hydroxy-2-methyl-2-butenyl 4-diphosphate + 2 Reduced ferredoxin + 2 H+ (R08210, EC 1.17.7.4). Catalysed by 4-hydroxy-3-methylbut-2-en-1-yl diphosphate reductase: ispH.
* trans,trans-Farnesyl diphosphate => di-trans,poly-cis-Undecaprenyl diphosphate. trans,trans-Farnesyl diphosphate + 8 Isopentenyl diphosphate <=> di-trans,poly-cis-Undecaprenyl diphosphate + 8 Diphosphate (R06447, EC 2.5.1.31). Catalysed by undecaprenyl diphosphate synthase: uppS (HER31_11165).
* trans,trans-Farnesyl diphosphate => all-trans-Octaprenyl diphosphate. trans,trans-Farnesyl diphosphate + 5 Isopentenyl diphosphate <=> all-trans-Octaprenyl diphosphate + 5 Diphosphate (R09248, EC 2.5.1.90). Catalysed by octaprenyl-diphosphate synthase: ispB (HER31_13555).

Modules complete in this genome:
* C10-C20 isoprenoid biosynthesis, bacteria (M00364)
* C5 isoprenoid biosynthesis, non-mevalonate pathway (M00096)
